Carbohydrate-active enzymes of one genome, by CAZy family (locus or protein name [GenBank protein]).
Glycoside Hydrolases (GH) in 32 proteins; GlycosylTransferases (GT) in 34 proteins; Carbohydrate Esterases (CE) in 10 proteins; Carbohydrate-Binding Modules (CBM) in 5 proteins

GH1 (1): Srot_2981 [ADG99409.1]
GH2 (1): Srot_2920 [ADG99349.1]
GH3 (1): Srot_2821 [ADG99253.1]
GH6 (1): Srot_1722 [ADG98182.1]
GH13 (3): Srot_1385 [ADG97849.1]; Srot_1826 [ADG98286.1]; Srot_1126 [ADG97599.1]
GH15 (2): Srot_0840 [ADG97319.1]; Srot_2943 [ADG99372.1]
GH19 (2): Srot_1733 [ADG98193.1]; Srot_0289 [ADG96776.1]
GH20 (1): Srot_1652 [ADG98113.1]
GH25 (3): Srot_0081 [ADG96574.1]; Srot_0852 [ADG97331.1]; Srot_2104 [ADG98559.1]
GH27 (1): Srot_2765 [ADG99197.1]
GH32 (1): Srot_1226 [ADG97697.1]
GH57 (1): Srot_1401 [ADG97865.1]
GH63 (1): Srot_1138 [ADG97611.1]
GH65+CBMnc (1): Srot_0638 [ADG97120.1]
GH184 (1): Srot_1026 [ADG97499.1]
GHnc (8): Srot_1252 [ADG97722.1]; Srot_2239 [ADG98689.1]; Srot_2859 [ADG99290.1]; Srot_0576 [ADG97058.1]; Srot_0588 [ADG97070.1]; Srot_0591 [ADG97073.1]; Srot_0592 [ADG97074.1]; Srot_1701 [ADG98161.1]
GT1 (2): Srot_2524 [ADG98961.1]; Srot_0934 [ADG97408.1]
GT2 (7): Srot_0117 [ADG96608.1]; Srot_0341 [ADG96828.1]; Srot_0570 [ADG97052.1]; Srot_1665 [ADG98126.1]; Srot_1765 [ADG98225.1]; Srot_2555 [ADG98992.1]; Srot_2674 [ADG99108.1]
GT4 (7): Srot_0305 [ADG96792.1]; Srot_1065 [ADG97538.1]; Srot_1400 [ADG97864.1]; Srot_1592 [ADG98054.1]; Srot_1804 [ADG98264.1]; Srot_2070 [ADG98525.1]; Srot_2775 [ADG99207.1]
GT20 (1): Srot_2938 [ADG99367.1]
GT28 (1): Srot_2582 [ADG99017.1]
GT39 (1): Srot_0846 [ADG97325.1]
GT51 (1): Srot_1106 [ADG97579.1]
GT53 (3): Srot_2776 [ADG99208.1]; Srot_2777 [ADG99209.1]; Srot_2252 [ADG98702.1]
GT81 (1): Srot_1588 [ADG98050.1]
GT85 (1): Srot_2818 [ADG99250.1]
GT87 (6): Srot_0878 [ADG97355.1]; Srot_0879 [ADG97356.1]; Srot_0880 [ADG97357.1]; Srot_0881 [ADG97358.1]; Srot_1129 [ADG97602.1]; Srot_1130 [ADG97603.1]
GT89 (1): Srot_0572 [ADG97054.1]
GT119 (2): Srot_2583 [ADG99018.1]; Srot_0374 [ADG96861.1]
CE1 (4): Srot_2697 [ADG99131.1]; Srot_2698 [ADG99132.1]; Srot_2699 [ADG99133.1]; Srot_2772 [ADG99204.1]
CE4 (2): Srot_2185 [ADG98637.1]; Srot_2590 [ADG99025.1]
CE5 (2): Srot_0143 [ADG96632.1]; Srot_0144 [ADG96633.1]
CE14 (2): Srot_1977 [ADG98434.1]; Srot_0833 [ADG97312.1]
CBM48+GH13 (3): Srot_1127 [ADG97600.1]; Srot_1277 [ADG97747.1]; Srot_1827 [ADG98287.1]
CBM50 (1): Srot_0666 [ADG97148.1]

Together, these records describe Segniliparus rotundus DSM 44985.